Organism: Zobellia amurskyensis. Proteins placed by automatic annotation (unreviewed entries).

Sub-pathway: (S)-tetrahydrodipicolinate from L-aspartate
Step 1 of 4: aspartate kinase (EC 2.7.2.4). Genes: D9O36_04125 (A0A7X2ZRF4)
  L-aspartate + ATP = 4-phospho-L-aspartate + ADP [RHEA:23776]
Step 1 of 4: aspartate kinase (EC 2.7.2.4); homoserine dehydrogenase (EC 1.1.1.3). Genes: D9O36_10645 (A0A7X2ZTZ1), D9O36_16915 (A0A7X3D2T1)
  L-aspartate + ATP = 4-phospho-L-aspartate + ADP [RHEA:23776]
  L-homoserine + NADP(+) = L-aspartate 4-semialdehyde + NADPH + H(+) [RHEA:15761]
  L-homoserine + NAD(+) = L-aspartate 4-semialdehyde + NADH + H(+) [RHEA:15757]
Step 2 of 4: aspartate-semialdehyde dehydrogenase (EC 1.2.1.11). Genes: asd (D9O36_08000, A0A7X3D1Q4)
  L-aspartate 4-semialdehyde + phosphate + NADP(+) = 4-phospho-L-aspartate + NADPH + H(+) [RHEA:24284]
Step 3 of 4: 4-hydroxy-tetrahydrodipicolinate synthase (EC 4.3.3.7). Genes: dapA (D9O36_05580, A0A7X2ZRY8)
  L-aspartate 4-semialdehyde + pyruvate = (2S,4S)-4-hydroxy-2,3,4,5-tetrahydrodipicolinate + H2O + H(+) [RHEA:34171]
Step 4 of 4: 4-hydroxy-tetrahydrodipicolinate reductase (EC 1.17.1.8). Genes: dapB (D9O36_17430, A0A7X2ZWH9)
  (S)-2,3,4,5-tetrahydrodipicolinate + NAD(+) + H2O = (2S,4S)-4-hydroxy-2,3,4,5-tetrahydrodipicolinate + NADH + H(+) [RHEA:35323]
  (S)-2,3,4,5-tetrahydrodipicolinate + NADP(+) + H2O = (2S,4S)-4-hydroxy-2,3,4,5-tetrahydrodipicolinate + NADPH + H(+) [RHEA:35331]

Sub-pathway: DL-2,6-diaminopimelate from LL-2,6-diaminopimelate
Step 1 of 1: diaminopimelate epimerase (EC 5.1.1.7). Genes: dapF (D9O36_11340, A0A7X2ZU39)
  (2S,6S)-2,6-diaminopimelate = meso-2,6-diaminopimelate [RHEA:15393]

Sub-pathway: L-lysine from DL-2,6-diaminopimelate
Step 1 of 1: diaminopimelate decarboxylase (EC 4.1.1.20). Genes: lysA (D9O36_12605, A0A7X2ZUK5)
  meso-2,6-diaminopimelate + H(+) = L-lysine + CO2 [RHEA:15101]

Pathway: L-lysine biosynthesis via DAP pathway (amino-acid biosynthesis) in Zobellia amurskyensis.
